ethylene biosynthesis I (plants)

Organism: Cicer arietinum ICC4958
Source: Carietinum_icc4958Cyc enzyme list, placed on PMN pathways by enzyme name (computationally predicted pathway/genome database)

Reaction steps:
1. ATP + L-methionine + H2O => S-adenosyl-L-methionine + phosphate + diphosphate (EC 2.5.1.6; S-ADENMETSYN-RXN)
   enzyme: methionine adenosyltransferase, encoded by Ca_07166, Ca_01340, Ca_07970, Ca_21761, Ca_11311
2. S-adenosyl-L-methionine => H+ + S-methyl-5'-thioadenosine + 1-aminocyclopropane-1-carboxylate (EC 4.4.1.14; 4.4.1.14-RXN)
   enzyme: 1-aminocyclopropane-1-carboxylate synthase, encoded by Ca_23991, Ca_06539, Ca_26006, Ca_15533, Ca_15672, Ca_20396, Ca_29593, Ca_29856, Ca_18339, Ca_22584, Ca_22724, Ca_23120
3. H+ + L-ascorbate + 1-aminocyclopropane-1-carboxylate + dioxygen => 2 H2O + ethene + dehydroascorbate + hydrogen cyanide + CO2 (EC 1.14.17.4; ETHYL-RXN)
   enzyme: 1-aminocyclopropane-1-carboxylate oxidase, encoded by Ca_24051, Ca_13703, Ca_13931, Ca_26705, Ca_02258, Ca_20868, Ca_22002

Genes (24): Ca_07166, Ca_01340, Ca_07970, Ca_21761, Ca_11311, Ca_23991, Ca_06539, Ca_26006, Ca_15533, Ca_15672, Ca_20396, Ca_29593, Ca_29856, Ca_18339, Ca_22584, Ca_22724, Ca_23120, Ca_24051, Ca_13703, Ca_13931, Ca_26705, Ca_02258, Ca_20868, Ca_22002

Identifier: ETHYL-PWY
Synonyms: ethene biosynthesis from methionine
Pathway class: Ethene Biosynthesis
Evidence in the reference record: experimental
References: PMID 19947911

Summary (from the reference record of this pathway):
General Information: Bacteria, fungi, and plants produce ethylene. In plants, ethylene is an important hormone that regulates plant growth and development. It is well-known as a fruit-ripening hormone and is biologically active in trace amounts. Ethylene also plays a general role as a growth inhibitor in promoting leaf and flower senescence and abscission. In plants, methionine is the only known precursor of ethylene biosynthesis. Ethylene is synthesized from methionine through intermediates S-adenosyl-methionine (SAM) and aminocyclopropane-carboxylate (ACC). Ethylene synthesis can be induced by environmental stress and other plant growth hormones such as auxin. Its production and action can be inhibited by specific ethylene inhibitors such as silver and high concentration of CO2.
